# Polysaccharide Lyase family PL1_4

CAZy family.
Mechanism: b-elimination
3D Structure Status: parallel β-helix

Activities (name, then the residues and bonds around the reacting bond, then the reactant):
EC 4.2.2.10: pectin lyase aDGalpA_6OMe 1,4 aDGalpA_6OMe 1,4 aDGalpA_6OMe 1,4 aDGalpA_6OMe
Characterized enzymes:
pectin lyase B (AlPelB; AKAW_10807), EC 4.2.2.10 - Aspergillus luchuensis IFO 4308; GenBank GAA92693.1; UniProt G7Y0I4
pectin lyase D (AlPelD; AKAW_10979), EC 4.2.2.10 - Aspergillus luchuensis IFO 4308; GenBank GAA92866.1; UniProt G7Y107
pectin lyase C (AlPelC; AKAW_01964), EC 4.2.2.10 - Aspergillus luchuensis IFO 4308; GenBank GAA83849.1; UniProt G7XAF0
pectin lyase F (AlPelF; AKAW_10312), EC 4.2.2.10 - Aspergillus luchuensis IFO 4308; GenBank GAA92198.1; UniProt G7XZ48
pectin lyase (PL1;AN2569.2), EC 4.2.2.10 - Aspergillus nidulans FGSC A4; GenBank EAA64674.1; UniProt Q5BA61
pectin lyase (AN2331.2), EC 4.2.2.10 - Aspergillus nidulans FGSC A4; GenBank ABF50854.1; UniProt Q5BAU9
pectin lyase A (AtPelA; ABL_05415), EC 4.2.2.10 - Aspergillus niger An76 / Aspergillus tubingensis; GenBank GAQ42754.1; UniProt A0A100IK89
pectin lyase A (PelA) (Pl1A), EC 4.2.2.10 - Aspergillus niger CBS 120.49 / N400; GenBank CAA43130.1; UniProt Q01172; PDB 1IDJ, 1IDK
pectin lyase B (PelB), EC 4.2.2.10 - Aspergillus niger CBS 120.49 / N400; GenBank CAA46521.1; UniProt Q00205; PDB 1QCX
pectin lyase B (PelB; An03g00190), EC 4.2.2.10 - Aspergillus niger CBS 513.88; GenBank CAK37997.1; UniProt A2QFN7
pectin lyase C (PelC; An11g04030), EC 4.2.2.10 - Aspergillus niger CBS 513.88; GenBank CAK48388.1; UniProt A2QW65
pectin lyase A (PelA; An14g04370), EC 4.2.2.10 - Aspergillus niger CBS 513.88; GenBank CAK48529.1; UniProt A2R3I1
pectin lyase F (PelF; An15g07160), EC 4.2.2.10 - Aspergillus niger CBS 513.88; GenBank CAK48551.1; UniProt A2R6A1
pectin lyase D (PelD; An19g00270), EC 4.2.2.10 - Aspergillus niger CBS 513.88; GenBank CAK47350.1; UniProt A2RBL2
pectin lyase A (PelA), EC 4.2.2.10 - Aspergillus niger EIM-6; GenBank AFJ80126.1; UniProt I2DCM9
pectin lyase D (PelD), EC 4.2.2.10 - Aspergillus niger N756; GenBank AAA32701.1; UniProt P22864
pectin lyase A (PNL-ZJ5A), EC 4.2.2.10 - Aspergillus niger ZJ5; GenBank ALB05716.1; UniProt A0A286PVS5
pectin lyase (pnl-zj5a), EC 4.2.2.10 - Aspergillus niger ZJ5; GenBank AIX03726.1; UniProt A0A0A0Y6X2
pectin lyase 2 (Pel2), EC 4.2.2.10 - Aspergillus oryzae KBN616; GenBank BAB82468.1; UniProt Q2TXS4, Q8X1X1
pectin lyase 1 (Pel1), EC 4.2.2.10 - Aspergillus oryzae KBN616; GenBank BAB82467.1; UniProt Q2TWM1, Q8X1X2
pectin lyase (ApPel1;P875_00064626), EC 4.2.2.10 - Aspergillus parasiticus SU-1; GenBank KJK63907.1; UniProt A0A0F0IB20
pectin lyase (AtPL1_4; ATEG_07593), EC 4.2.2.10 - Aspergillus terreus NIH2624; GenBank EAU31855.1; UniProt Q0CFE1
pectin lyase (PnlA), EC 4.2.2.10 - Colletotrichum gloeosporioides; GenBank AAA21817.1; UniProt Q00374
pectin lyase 2 (Pnl2;Pnl-2), EC 4.2.2.10 - Colletotrichum gloeosporioides f. sp. malvae; GenBank AAD43565.1; UniProt Q9Y891
pectin lyase (Pnl1;Pnl-1), EC 4.2.2.10 - Colletotrichum gloeosporioides f. sp. malvae; GenBank AAF22244.1; UniProt Q9UUS4
pectin lyase (Plg1), EC 4.2.2.10 - Penicillium griseoroseum; GenBank AAM23008.1; UniProt Q8NKE4
pectate lyase (Pcpel2), EC 4.2.2.10 - Phytophthora capsici; GenBank ACR19247.1; UniProt G2XKV7